One subsystem of EMBL GEMs Lactobacillus harbinensis DSM 16991, a genome-scale metabolic model of Lactobacillus harbinensis DSM 16991: 58 reactions and 40 genes.
The model file names no subsystems; reactions are grouped by the subsystem or pathway that their identifiers have in BiGG, VMH, KEGG or MetaCyc, so a group may be only a fragment of its pathway.

- Chorismate + L-Glutamine -> 4-amino-4-deoxychorismate + L-Glutamate in the cytosol. 4-amino-4-deoxychorismate synthase (EC 2.6.1.85), no gene assigned.
- 4-amino-4-deoxychorismate -> 4-Aminobenzoate + H+ + Pyruvate in the cytosol. 4-aminobenzoate synthase (EC 4.1.3.38), encoded by WP_081674770.1.
- ATP + Dihydropteroate + L-Glutamate -> ADP + 7,8-Dihydrofolate + H+ + Phosphate in the cytosol. Dihydrofolate synthase (EC 6.3.2.17), encoded by WP_027827305.1.
- 7,8-Dihydrofolate + H+ + NADPH <-> NADP+ + 5,6,7,8-Tetrahydrofolate in the cytosol. Dihydrofolate reductase (EC 1.5.1.3), encoded by FMM01_RS04075 or WP_027828443.1.
- Dethiobiotin + 2 Sulfur <-> Biotin + Hydrogen sulfide in the cytosol. Biotin synthase (EC 2.8.1.6), no gene assigned.
- Oxidized glutathione + H+ + NADPH <-> 2 Reduced glutathione + NADP+ in the cytosol. Glutathione oxidoreductase (EC 1.8.1.7), encoded by WP_027827840.1 or WP_027828889.1.
- GTP + H2O -> 2-Amino-4-hydroxy-6-(erythro-1,2,3-trihydroxypropyl)dihydropteridine triphosphate + Formate + H+ in the cytosol. GTP cyclohydrolase I (EC 3.5.4.16), no gene assigned.
- 2-Amino-4-hydroxy-6-(erythro-1,2,3-trihydroxypropyl)dihydropteridine triphosphate + H2O -> Dihydroneopterin monophosphate + H+ + Diphosphate in the cytosol. Dihydroneopterin triphosphate pyrophosphatase (EC 3.6.1.67), encoded by FMM01_RS04245 or WP_027828608.1 or WP_035440283.1 or WP_081674529.1.
- Dihydroneopterin monophosphate + H2O -> Dihydroneopterin + Phosphate in the cytosol. Dihydroneopterin monophosphate dephosphorylase (EC 3.6.1.-), encoded by WP_035440283.1 or WP_081674529.1.
- ATP + GTP -> AMP + Guanosine 3'-diphosphate 5'-triphosphate + H+ in the cytosol. GTP diphosphokinase (EC 2.7.6.5), encoded by yjbM or WP_027828053.1.
- Guanosine 3'-diphosphate 5'-triphosphate + H2O -> GTP + Diphosphate in the cytosol. Guanosine 3'-diphosphate 5'-triphosphate 3'-diphosphatase (EC 3.1.7.2), no gene assigned.
- 4-Methyl-5-(2-hydroxyethyl)-thiazole + ATP -> 4-Methyl-5-(2-phosphoethyl)-thiazole + ADP + H+ in the cytosol. Hydroxyethylthiazole kinase (EC 2.7.1.50), no gene assigned.
- 2-Methyl-4-amino-5-hydroxymethylpyrimidine diphosphate + 4-Methyl-5-(2-phosphoethyl)-thiazole + H+ -> Diphosphate + Thiamin monophosphate in the cytosol. Thiamine-phosphate diphosphorylase (EC 2.5.1.3), encoded by thiD.
- ATP + Thiamin monophosphate -> ADP + Thiamine diphosphate in the cytosol. Thiamine-phosphate kinase (EC 2.7.4.16), no gene assigned.
- H2O + Thiamine diphosphate -> H+ + Phosphate + Thiamin monophosphate in the cytosol. Thiamin pyrophosphatase (EC 3.6.1.15), encoded by WP_027828173.1.
- 2 H2O + Thiamine diphosphate -> H+ + 2 Phosphate + Thiamin in the cytosol. Acidphosphatase (EC 3.1.3.2), no gene assigned.
- 4-Amino-5-hydroxymethyl-2-methylpyrimidine + ATP -> 4-Amino-2-methyl-5-phosphomethylpyrimidine + ADP + H+ in the cytosol. Hydroxymethylpyrimidine kinase (ATP) (EC 2.7.1.49), encoded by thiD or WP_081674944.1.
- 4-Amino-2-methyl-5-phosphomethylpyrimidine + ATP -> 2-Methyl-4-amino-5-hydroxymethylpyrimidine diphosphate + ADP in the cytosol. Phosphomethylpyrimidine kinase (EC 2.7.4.7), encoded by thiD or WP_081674944.1.
- 2-Methyl-4-amino-5-hydroxymethylpyrimidine diphosphate + H2O -> 4-Amino-2-methyl-5-phosphomethylpyrimidine + H+ + Phosphate in the cytosol. 2-Methyl-4-amino-5-hydroxymethylpyrimidine diphosphatase, encoded by WP_027828173.1 or WP_027828870.1.
- Isopentenyl diphosphate <-> Dimethylallyl diphosphate in the cytosol. Isopentenyl-diphosphate D-isomerase (EC 5.3.3.2), encoded by WP_027828271.1.
- Dimethylallyl diphosphate + Isopentenyl diphosphate -> Geranyl diphosphate + Diphosphate in the cytosol. Dimethylallyltranstransferase (EC 2.5.1.1), encoded by WP_081674813.1.
- Geranyl diphosphate + Isopentenyl diphosphate -> Farnesyl diphosphate + Diphosphate in the cytosol. Geranyltranstransferase (EC 2.5.1.10), encoded by WP_081674813.1.
- Farnesyl diphosphate + 5 Isopentenyl diphosphate -> All-trans-Octaprenyl diphosphate + 5 Diphosphate in the cytosol. Octaprenyl pyrophosphate synthase (EC 2.5.1.90), no gene assigned.
- 1,4-Dihydroxy-2-naphthoate + All-trans-Octaprenyl diphosphate -> 2-Demethylmenaquinone 8 + CO2 + H+ + Diphosphate in the cytosol. 1,4-dihydroxy-2-naphthoate octaprenyltransferase, encoded by WP_027827424.1.
- 2-Demethylmenaquinone 8 + S-Adenosyl-L-methionine -> S-Adenosyl-L-homocysteine + H+ + Menaquinone 8 in the cytosol. S-adenosylmethione:2-demethylmenaquinone methyltransferase, no gene assigned.
- H+ + Octanoyl-ACP (n-C8:0ACP) -> Acyl carrier protein + Octanoate (protein bound) in the cytosol. Lipoyl(octanoyl) transferase, no gene assigned.
- [4Fe-4S] iron-sulfur cluster + 2 S-Adenosyl-L-methionine + H+ + NAD+ + Octanoate (protein bound) -> [2Fe-2S] iron-sulfur cluster + 2 5'-Deoxyadenosine + 2 Fe2+ + Lipoate (protein bound) + 2 L-Methionine + NADH in the cytosol. Lipoate synthase, no gene assigned.
- [2Fe-2S] iron-sulfur cluster + S-Adenosyl-L-methionine + Dethiobiotin -> [2Fe-1S] desulfurated iron-sulfur cluster + Biotin + 5'-Deoxyadenosine + H+ + L-Methionine in the cytosol. Biotin synthase, no gene assigned.
- [2Fe-1S] desulfurated iron-sulfur cluster + IscS with bound sulfur + IscU scaffold protein -> 4 H+ + IscS sulfur acceptor protein + IscU with bound [2Fe-2S] cluster in the cytosol. ISC [2Fe-2S] regeneration, encoded by sufU and FMM01_RS03490.
- L-Cysteine + IscS sulfur acceptor protein -> L-Alanine + IscS with bound sulfur in the cytosol. ISC Cysteine desulfuration, encoded by FMM01_RS03490.
- L-Alanine + Pyridoxal 5'-phosphate -> Pyridoxamine 5'-phosphate + Pyruvate in the cytosol. Alanine transaminase, encoded by glyA.
- H2O + Pyridoxamine 5'-phosphate -> Phosphate + Pyridoxamine in the cytosol. Hypothetical enyme (EC 3.1.3.74), encoded by WP_027828820.1.
- H2O + O2 + Pyridoxamine 5'-phosphate -> Hydrogen peroxide + Ammonium + Pyridoxal 5'-phosphate in the cytosol. Pyridoxamine 5'-phosphate oxidase (EC 1.4.3.5), no gene assigned.
- D-Alanine + Pyridoxal 5'-phosphate -> Pyridoxamine 5'-phosphate + Pyruvate in the cytosol. D-alanine transaminase, encoded by glyA.
- H2O + Pyridoxal 5'-phosphate -> Phosphate + Pyridoxal in the cytosol. Pyridoxal 5-phosphate phosphatase (EC 3.1.3.74), encoded by FMM01_RS01645 or yidA or WP_027828820.1 or WP_035440131.1.
- ATP + Pyridoxal -> ADP + H+ + Pyridoxal 5'-phosphate in the cytosol. Pyridoxal kinase (EC 2.7.1.35), no gene assigned.
- FADH2 + 2 Fe2+ + 2 IscS with bound sulfur + IscU with bound [2Fe-2S] cluster -> FAD + 6 H+ + 2 IscS sulfur acceptor protein + IscU with two bound [2Fe-2S] clusters in the cytosol. ISC [2Fe-2S] Synthesis II, encoded by sufU and FMM01_RS03490.
- FADH2 + 2 H+ + IscU with two bound [2Fe-2S] clusters -> FAD + IscU with bound [4Fe-4S] cluster in the cytosol. ISC [4Fe-4S] Reduction, encoded by sufU or (sufU and FMM01_RS03490).
- 4 H+ + IscU with bound [4Fe-4S] cluster -> [4Fe-4S] iron-sulfur cluster + IscU scaffold protein in the cytosol. ISC [4Fe-4S] Transfer, encoded by sufU and FMM01_RS03490.
- 4 H+ + IscU with bound [2Fe-2S] cluster -> [2Fe-2S] iron-sulfur cluster + IscU scaffold protein in the cytosol. ISC [2Fe-2S] Transfer, encoded by sufU and FMM01_RS03490.
- 5'-Deoxyadenosine + H2O -> 5'-deoxyribose + Adenine in the cytosol. 5'-deoxyadenosine nuclosidase, encoded by WP_027827330.1.
- H2O + NAD+ -> AMP + 2 H+ + NMN in the cytosol. NAD diphosphatase (EC 3.6.1.9), encoded by WP_027828910.1.
- ATP + H+ + NMN -> NAD+ + Diphosphate in the cytosol. Nicotinamide-nucleotide adenylyltransferase (EC 2.7.7.18), encoded by FMM01_RS05815.
- ATP + NAD+ -> ADP + H+ + NADP+ in the cytosol. NAD kinase (EC 2.7.1.23), encoded by FMM01_RS01280.
- H2O + NADP+ -> NAD+ + Phosphate in the cytosol. NADP phosphatase (EC 3.1.3.-), no gene assigned.
- ATP + Deamino-NAD+ + Ammonium -> AMP + H+ + NAD+ + Diphosphate in the cytosol. NAD synthase (nh3) (EC 6.3.1.5), encoded by WP_027829104.1.
- H2O + Nicotinamide -> Nicotinate + Ammonium in the cytosol. Nicotinamidase (EC 3.5.1.19), encoded by WP_027828846.1 or WP_027828881.1.
- O-Succinylbenzoyl-CoA -> CoA + 1,4-Dihydroxy-2-naphthoate in the cytosol. Naphthoate synthase (EC 4.1.3.36), no gene assigned.
- ATP + (R)-Pantothenate -> D-4'-Phosphopantothenate + ADP + H+ in the cytosol. Pantothenate kinase (EC 2.7.1.33), encoded by WP_027827806.1.
- D-4'-Phosphopantothenate + CTP + L-Cysteine -> N-((R)-4-Phosphopantothenoyl)-L-cysteine + CMP + H+ + Diphosphate in the cytosol. Phosphopantothenate-cysteine ligase (EC 6.3.2.5), encoded by WP_035440443.1.
- N-((R)-4-Phosphopantothenoyl)-L-cysteine + H+ -> CO2 + Pantetheine 4'-phosphate in the cytosol. Phosphopantothenoylcysteine decarboxylase (EC 4.1.1.36), encoded by WP_035440443.1.
- ATP + H+ + Pantetheine 4'-phosphate -> Dephospho-CoA + Diphosphate in the cytosol. Pantetheine-phosphate adenylyltransferase (EC 2.7.7.3), encoded by coaD.
- ATP + Dephospho-CoA -> ADP + CoA + H+ in the cytosol. Dephospho-CoA kinase (EC 2.7.1.24), encoded by WP_027829236.1.
- ATP + Riboflavin -> ADP + FMN + H+ in the cytosol. Riboflavin kinase (EC 2.7.1.26), encoded by WP_027827722.1 or WP_051225036.1.
- ATP + FMN + H+ -> FAD + Diphosphate in the cytosol. FMN adenylyltransferase (EC 2.7.7.2), encoded by WP_027827722.1.
- ATP + N Ribosylnicotinamide C11H15N2O5 -> ADP + H+ + NMN in the cytosol. Ribosylnicotinamide kinase (EC 2.7.1.22), encoded by WP_051225143.1.
- H2O + Pyridoxine 5'-phosphate -> Phosphate + Pyridoxine in the cytosol. Pyridoxine 5-phosphate phosphatase (EC 3.1.3.74), encoded by yidA or WP_027828820.1 or WP_035440131.1.
- ATP + Pyridoxine -> ADP + H+ + Pyridoxine 5'-phosphate in the cytosol. Pyridoxine kinase (EC 2.7.1.35), no gene assigned.

Genes: WP_027828173.1, WP_027828870.1, WP_027827330.1, WP_081674770.1, glyA, FMM01_RS04075, WP_027828443.1, WP_027827305.1, WP_027827424.1, WP_081674813.1, WP_035440283.1, WP_081674529.1, FMM01_RS04245, WP_027828608.1, WP_027829236.1, WP_027827722.1, WP_027827840.1, WP_027828889.1, yjbM, WP_027828053.1, thiD, WP_081674944.1, WP_027828820.1, sufU, FMM01_RS03490, WP_027828271.1, WP_027828910.1, FMM01_RS01280, WP_027829104.1, FMM01_RS05815, WP_027828846.1, WP_027828881.1, yidA, WP_035440131.1, WP_027827806.1, WP_035440443.1, coaD, FMM01_RS01645, WP_051225036.1, WP_051225143.1

Subsystem: Cofactor and Prosthetic Group Biosynthesis